Organism: Shewanella psychrophila. Proteins placed by automatic annotation (unreviewed entries).

Sub-pathway: 5-phospho-alpha-D-ribose 1-diphosphate from D-ribose 5-phosphate (route I)
Step 1 of 1: ribose-phosphate diphosphokinase (EC 2.7.6.1). Genes: prs (Sps_04346, A0A1S6HV63)
  D-ribose 5-phosphate + ATP = 5-phospho-alpha-D-ribose 1-diphosphate + AMP + H(+) [RHEA:15609]

Not placed at a step:
Member: phosphopentomutase (EC 5.4.2.7). Genes: deoB (Sps_04233, A0A1S6HV25)
  2-deoxy-alpha-D-ribose 1-phosphate = 2-deoxy-D-ribose 5-phosphate [RHEA:27658]
  alpha-D-ribose 1-phosphate = D-ribose 5-phosphate [RHEA:18793]

Pathway: 5-phospho-alpha-D-ribose 1-diphosphate biosynthesis (metabolic intermediate biosynthesis) in Shewanella psychrophila.
